A KEGG organism pathway
Organism: Achromobacter xylosoxidans A8 (Prokaryotes > Bacteria > Betaproteobacteria > Achromobacter)
Projected from a reference pathway through KEGG orthologs, so not all of it need apply to this organism.

Reactions:
  di-trans,poly-cis-Undecaprenyl diphosphate => di-trans,poly-cis-Undecaprenyl phosphate. di-trans,poly-cis-Undecaprenyl diphosphate + H2O <=> di-trans,poly-cis-Undecaprenyl phosphate + Orthophosphate (R05627, EC 3.6.1.27). Catalysed by undecaprenyl-diphosphatase: uppP (AXYL_04544); undecaprenyl-diphosphatase: ybjG (AXYL_05243).
  D-Alanine + (DAG)1 (Glc)2 (GlcNAc)1 (Gro)2 (*)1 (P)2 => (Ala)1 (DAG)1 (Glc)2 (GlcNAc)1 (Gro)2 (*)1 (P)2. ATP + D-Alanine + G13185 <=> AMP + Diphosphate + G13186 (R12812, EC 6.1.1.13). Catalysed by D-alanine--poly(phosphoribitol) ligase subunit 1: dltA (AXYL_00634); membrane protein involved in D-alanine export: AXYL_00633; D-alanine transfer protein: dltD (AXYL_00631), AXYL_05098; D-alanine--poly(phosphoribitol) ligase subunit 2: acpP1 (AXYL_00630).
  D-Alanine + (DAG)1 (Gal)2 (Glc)1 (Gro)2 (*)1 (P)2 => (Ala)1 (DAG)1 (Gal)2 (Glc)1 (Gro)2 (*)1 (P)2. ATP + D-Alanine + G13192 <=> AMP + Diphosphate + G13193 (R12904, EC 6.1.1.13). Catalysed by D-alanine--poly(phosphoribitol) ligase subunit 1: dltA; membrane protein involved in D-alanine export: AXYL_00633; D-alanine transfer protein: dltD, AXYL_05098; D-alanine--poly(phosphoribitol) ligase subunit 2: acpP1.
  D-Alanine + alpha-Glycosylated WTA => (Ala)1 (Glc)1 (GlcNAc)1 (Gro)2 (ManNAc)1 (*)1 (P)2 (PP-Und)1. ATP + D-Alanine + alpha-Glycosylated WTA <=> AMP + Diphosphate + G13180 (R12863, EC 6.1.1.13). Catalysed by D-alanine--poly(phosphoribitol) ligase subunit 1: dltA; membrane protein involved in D-alanine export: AXYL_00633; D-alanine transfer protein: dltD, AXYL_05098; D-alanine--poly(phosphoribitol) ligase subunit 2: acpP1.
  D-Alanine + beta-Glycosylated WTA => (Ala)1 (Glc)1 (GlcNAc)1 (Gro)1 (ManNAc)1 (Rib-ol)2 (*)1 (P)3 (PP-Und)1. ATP + D-Alanine + beta-Glycosylated WTA <=> AMP + Diphosphate + G13171 (R12867, EC 6.1.1.13). Catalysed by D-alanine--poly(phosphoribitol) ligase subunit 1: dltA; membrane protein involved in D-alanine export: AXYL_00633; D-alanine transfer protein: dltD, AXYL_05098; D-alanine--poly(phosphoribitol) ligase subunit 2: acpP1.
  D-Alanine + alpha-O-GlcNAcylated WTA => (Ala)1 (GlcNAc)2 (Gro)2 (ManNAc)1 (Rib-ol)1 (*)1 (P)3 (PP-Und)1. ATP + D-Alanine + alpha-O-GlcNAcylated WTA <=> AMP + Diphosphate + G13175 (R12871, EC 6.1.1.13). Catalysed by D-alanine--poly(phosphoribitol) ligase subunit 1: dltA; membrane protein involved in D-alanine export: AXYL_00633; D-alanine transfer protein: dltD, AXYL_05098; D-alanine--poly(phosphoribitol) ligase subunit 2: acpP1.
  D-Alanine + beta-O-GlcNAcylated WTA => (Ala)1 (GlcNAc)2 (Gro)2 (ManNAc)1 (Rib-ol)1 (*)1 (P)3 (PP-Und)1. ATP + D-Alanine + beta-O-GlcNAcylated WTA <=> AMP + Diphosphate + G13177 (R12873, EC 6.1.1.13). Catalysed by D-alanine--poly(phosphoribitol) ligase subunit 1: dltA; membrane protein involved in D-alanine export: AXYL_00633; D-alanine transfer protein: dltD, AXYL_05098; D-alanine--poly(phosphoribitol) ligase subunit 2: acpP1.
  D-Alanine + (GlcNAc)2 (Gro)2 (ManNAc)1 (Rib-ol)1 (*)1 (P)3 (PP-Und)1 => (Ala)1 (GlcNAc)2 (Gro)2 (ManNAc)1 (Rib-ol)1 (*)1 (P)3 (PP-Und)1. ATP + D-Alanine + G13178 <=> AMP + Diphosphate + G13179 (R12875, EC 6.1.1.13). Catalysed by D-alanine--poly(phosphoribitol) ligase subunit 1: dltA; membrane protein involved in D-alanine export: AXYL_00633; D-alanine transfer protein: dltD, AXYL_05098; D-alanine--poly(phosphoribitol) ligase subunit 2: acpP1.

The pathway described above: Teichoic acid biosynthesis - Achromobacter xylosoxidans A8
KEGG pathway axy00552
Class: Metabolism > Glycan biosynthesis and metabolism

Teichoic acids (TAs) are a class of cell surface glycopolymers found in the cell wall of Gram-positive bacteria. They are anionic polymers consisting of glycerol phosphate (GroP) or ribitol phosphate (RboP) repeat units linked by phosphodiester bonds. There are two types of teichoic acids: wall teichoic acid (WTA), which is attached to peptidoglycan by a disaccharide linkage unit, and lipoteichoic acid (LTA), which is attached to the plasma membrane by the Glc-DAG anchor. The repat units of both WTA and LTA may further be modified by glycosyl residues and/or D-alanine esters, generating structural variations.
